L-valine biosynthesis in Delftia lacustris

Class: Amino-acid biosynthesis. Proteins placed by automatic annotation (unreviewed entries).

Sub-pathway: L-valine from pyruvate
Step 1 of 4: acetolactate synthase (EC 2.2.1.6). Genes: I6G47_31745 (A0A1H3KBC6), ilvN (I6G47_31750, A0A1H3KBF9)
  2 pyruvate + H(+) = (2S)-2-acetolactate + CO2 [RHEA:25249]
Step 2 of 4: ketol-acid reductoisomerase (NADP(+)) (EC 1.1.1.86); ketol-acid reductoisomerase [NAD(P)(+)] (EC 1.1.1.383). Genes: ilvC (I6G47_31755, A0A1H3KBI9)
  (2R)-2,3-dihydroxy-3-methylbutanoate + NADP(+) = (2S)-2-acetolactate + NADPH + H(+) [RHEA:22068]
  (2R,3R)-2,3-dihydroxy-3-methylpentanoate + NADP(+) = (S)-2-ethyl-2-hydroxy-3-oxobutanoate + NADPH + H(+) [RHEA:13493]
Step 3 of 4: dihydroxy-acid dehydratase (EC 4.2.1.9). Genes: ilvD (I6G47_11960, A0A7T2YX19)
  (2R)-2,3-dihydroxy-3-methylbutanoate = 3-methyl-2-oxobutanoate + H2O [RHEA:24809]
  (2R,3R)-2,3-dihydroxy-3-methylpentanoate = (S)-3-methyl-2-oxopentanoate + H2O [RHEA:27694]
Step 3 of 4: dihydroxy-acid dehydratase (EC 4.2.1.9). Genes: ilvD (I6G47_10445, A0A1H3RAK0), ilvD (I6G47_08650, A0A7T2YX04)
  (2R,3R)-2,3-dihydroxy-3-methylpentanoate = (S)-3-methyl-2-oxopentanoate + H2O [RHEA:27694]
  (2R)-2,3-dihydroxy-3-methylbutanoate = 3-methyl-2-oxobutanoate + H2O [RHEA:24809]
Step 4 of 4: branched-chain-amino-acid transaminase (EC 2.6.1.42). Genes: ilvE (I6G47_23860, A0A1H3PSA0)
  L-leucine + 2-oxoglutarate = 4-methyl-2-oxopentanoate + L-glutamate [RHEA:18321]
  L-isoleucine + 2-oxoglutarate = (S)-3-methyl-2-oxopentanoate + L-glutamate [RHEA:24801]
  L-valine + 2-oxoglutarate = 3-methyl-2-oxobutanoate + L-glutamate [RHEA:24813]
